# Naphthalene degradation - Geobacillus zalihae
KEGG pathway gza00626
Organism: Geobacillus zalihae (Prokaryotes > Bacteria > Bacilli > Geobacillus)
The steps and any description are KEGG's general ones. This genome's genes are matched to them by orthology.
Class: Metabolism > Xenobiotics biodegradation and metabolism

## Reactions
  1-Hydroxymethylnaphthalene => 1-Naphthaldehyde. 1-Hydroxymethylnaphthalene + NAD+ <=> 1-Naphthaldehyde + NADH + H+ (R06917, EC 1.1.1.1). Catalysed by S-(hydroxymethyl)glutathione dehydrogenase / alcohol dehydrogenase: IC807_10055.
  (2-Naphthyl)methanol => 2-Naphthaldehyde. (2-Naphthyl)methanol + NAD+ <=> 2-Naphthaldehyde + NADH + H+ (R06927, EC 1.1.1.1). Catalysed by S-(hydroxymethyl)glutathione dehydrogenase / alcohol dehydrogenase: IC807_10055.
